Glycine biosynthesis in Pseudochelatococcus contaminans

Class: Amino-acid biosynthesis. Proteins placed by automatic annotation (unreviewed entries).

Sub-pathway: glycine from L-serine
Step 1 of 1: glycine hydroxymethyltransferase (EC 2.1.2.1). Genes: glyA (FHS81_002411, A0A7W5Z5P5)
  (6R)-5,10-methylene-5,6,7,8-tetrahydrofolate + glycine + H2O = (6S)-5,6,7,8-tetrahydrofolate + L-serine [RHEA:15481]
